L-threonine biosynthesis in Methanotorris igneus Kol 5

Class: Amino-acid biosynthesis. Proteins placed by automatic annotation (unreviewed entries).

Sub-pathway: L-threonine from L-aspartate
Step 1 of 5: aspartate kinase (EC 2.7.2.4). Genes: Metig_1314 (F6BEQ4)
  L-aspartate + ATP = 4-phospho-L-aspartate + ADP [RHEA:23776]
Step 2 of 5: aspartate-semialdehyde dehydrogenase (EC 1.2.1.11). Genes: asd (Metig_0651, F6BCJ0)
  L-aspartate 4-semialdehyde + phosphate + NADP(+) = 4-phospho-L-aspartate + NADPH + H(+) [RHEA:24284]
Step 4 of 5: homoserine kinase (EC 2.7.1.39). Genes: thrB (Metig_1457, F6BAH9)
  L-homoserine + ATP = O-phospho-L-homoserine + ADP + H(+) [RHEA:13985]
Step 5 of 5: threonine synthase (EC 4.2.3.1). Genes: Metig_0121 (F6BEU6)
  O-phospho-L-homoserine + H2O = L-threonine + phosphate [RHEA:10840]

Not placed at a step:
Other members. Genes: Metig_1084 (F6BDR2)
